Pathway: Vitamin digestion and absorption - Delphinus delphis (saddleback dolphin)
KEGG pathway ddp04977
Organism: Delphinus delphis (saddleback dolphin) (Eukaryotes > Animals > Mammals > Artiodactyla)
Projected from a reference pathway through KEGG orthologs, so not all of it need apply to this organism.
Class: Organismal Systems > Digestive system

Vitamins are a diverse and chemically unrelated group of organic substances that share a common feature of being essential for normal health and well-being. They catalyze numerous biochemical reactions. Because humans and other mammals cannot synthesize these compounds (except for some synthesis of niacin), they must obtain them from exogenous sources via intestinal absorption. Vitamins are classified based on their solubility in water or fat. Most of the water-soluble vitamins are transported across the small intestinal membrane by carrier-mediated mechanisms, but vitamin B12, cobalamin, is transported by a receptor-mediated mechanism. Intestinal absorption of fat-soluble vitamins requires all of the processes needed for fat absorption. After digestion, these vitamins and the products of pancreatic hydrolysis of triglycerides (TG) are emulsified by bile salts to form mixed micelles which are taken up by intestinal enterocytes and incorporated into chylomicrons (CM). CM are then secreted into the lymphatic system, and finally moves into the plasma.

## Interactions and regulation (reference wiring, genes placed by orthology)
- CUBN binds AMN.
- Cyanocobalamin/Methylcobalamin/Cobamide coenzyme binds the complex of CBLIF + CUBN.
- CBLIF binds Cyanocobalamin/Methylcobalamin/Cobamide coenzyme.
- CBLIF dissociates from Cyanocobalamin/Methylcobalamin/Cobamide coenzyme.
- Cyanocobalamin/Methylcobalamin/Cobamide coenzyme binds MMACHC.
- TCN2 binds Cyanocobalamin/Methylcobalamin/Cobamide coenzyme.
- Retinol binds RBP2.

## Genes
- LRAT (132425832): (RefSeq) lecithin retinol acyltransferase [K00678; EC 2.3.1.135]
- BTD (132425107): (RefSeq) biotinidase isoform X1 [K01435; EC 3.5.1.12]
- ABCC1 (132438032): (RefSeq) multidrug resistance-associated protein 1 [K05665; EC 7.6.2.3]
- ABCD4 (132420122): (RefSeq) lysosomal cobalamin transporter ABCD4 isoform X1 [K05678; EC 7.6.2.8]
- APOA1 (132429511): apolipoprotein A-I [K08757]
- APOA4 (132428956): apolipoprotein A-IV [K08760]
- AWAT2 (132418180): (RefSeq) LOW QUALITY PROTEIN: acyl-CoA wax alcohol acyltransferase 2 [K11156; EC 2.3.1.75, 2.3.1.76]
- SCARB1 (132435816): scavenger receptor class B, member 1 [K13885]
- 132439281: pancreatic triacylglycerol lipase isoform X1 [K14073; EC 3.1.1.3]
- SLC5A6 (132435050): solute carrier family 5 (sodium-dependent multivitamin transporter), member 6 [K14386]
- APOB (132435093): apolipoprotein B [K14462]
- FOLH1 (132429002): (RefSeq) glutamate carboxypeptidase 2 isoform X1 [K14592; EC 3.4.17.21]
- SLC19A1 (132424501): solute carrier family 19 (folate transporter), member 1 [K14609]
- SLC19A3 (132427966): solute carrier family 19 (thiamine transporter), member 2/3 [K14610]
- SLC19A2 (132439393): solute carrier family 19 (thiamine transporter), member 2/3 [K14610]
- SLC23A1 (132423241): solute carrier family 23 (nucleobase transporter), member 1 [K14611]
- 132430542: solute carrier family 23 (nucleobase transporter), member 1 [K14611]
- SLC46A1 (132415137): MFS transporter, PCFT/HCP family, solute carrier family 46 (folate transporter), member 1 [K14613]
- CBLIF (132429222): gastric intrinsic factor [K14615]
- CUBN (132421114): cubilin [K14616]
- LMBRD1 (132437120): LMBR1 domain-containing protein 1 [K14617]
- MMACHC (132431563): (RefSeq) cyanocobalamin reductase / alkylcobalamin dealkylase isoform X1 [K14618; EC 1.16.1.6, 2.5.1.151]
- TCN2 (132436003): transcobalamin-2 [K14619]
- SLC52A3 (132438586): riboflavin transporter 2 [K14620]
- PLB1 (132435480): (RefSeq) phospholipase B1, membrane-associated [K14621; EC 3.1.1.4, 3.1.1.5]
- RBP2 (132425026): retinol binding protein 2 [K14622]
- AMN (132419972): protein amnionless [K18259]
